Pinene, camphor and geraniol degradation - Laribacter hongkongensis
KEGG pathway lhk00907
Organism: Laribacter hongkongensis (Prokaryotes > Bacteria > Betaproteobacteria > Laribacter)
Genes are placed on KEGG's reference pathway by orthology. The organism may not use every step.
Only part of this genome's gene assignments is listed here.
Class: Metabolism > Metabolism of terpenoids and polyketides

Reactions:
  3-Hydroxy-3-(4-methylpent-3-en-1-yl)glutaryl-CoA => 7-Methyl-3-oxo-6-octenoyl-CoA. 3-Hydroxy-3-(4-methylpent-3-en-1-yl)glutaryl-CoA <=> 7-Methyl-3-oxo-6-octenoyl-CoA + Acetate (R08090, EC 4.1.3.4). Catalysed by hydroxymethylglutaryl-CoA lyase: LHK_02058.
  7-Methyl-3-oxo-6-octenoyl-CoA => 5-Methylhex-4-enoyl-CoA. 7-Methyl-3-oxo-6-octenoyl-CoA + CoA <=> 5-Methylhex-4-enoyl-CoA + Acetyl-CoA (R08091, EC 2.3.1.16). Catalysed by acetyl-CoA acyltransferase: fadA (LHK_01610).
  (2E)-5-Methylhexa-2,4-dienoyl-CoA => 3-Hydroxy-5-methylhex-4-enoyl-CoA. (2E)-5-Methylhexa-2,4-dienoyl-CoA + H2O <=> 3-Hydroxy-5-methylhex-4-enoyl-CoA (R08093, EC 4.2.1.17). Catalysed by enoyl-CoA hydratase: LHK_00990.
  5-Methyl-3-oxo-4-hexenoyl-CoA => 3-Methylcrotonyl-CoA. 5-Methyl-3-oxo-4-hexenoyl-CoA + CoA <=> 3-Methylcrotonyl-CoA + Acetyl-CoA (R08095, EC 2.3.1.16). Catalysed by acetyl-CoA acyltransferase: fadA.
  cis-2-Methyl-5-isopropylhexa-2,5-dienoyl-CoA => 3-Hydroxy-2,6-dimethyl-5-methylene-heptanoyl-CoA. cis-2-Methyl-5-isopropylhexa-2,5-dienoyl-CoA + H2O <=> 3-Hydroxy-2,6-dimethyl-5-methylene-heptanoyl-CoA (R06411, EC 4.2.1.17). Catalysed by enoyl-CoA hydratase: LHK_00990.
  trans-2-Methyl-5-isopropylhexa-2,5-dienoyl-CoA => 3-Hydroxy-2,6-dimethyl-5-methylene-heptanoyl-CoA. trans-2-Methyl-5-isopropylhexa-2,5-dienoyl-CoA + H2O <=> 3-Hydroxy-2,6-dimethyl-5-methylene-heptanoyl-CoA (R06412, EC 4.2.1.17). Catalysed by enoyl-CoA hydratase: LHK_00990.
